Organism: Paenilisteria rocourtiae. Proteins placed by automatic annotation (unreviewed entries).

Sub-pathway: L-leucine from 3-methyl-2-oxobutanoate
Step 1 of 4: 2-isopropylmalate synthase (EC 2.3.3.13). Genes: leuA (DFP96_101307, A0A4R6ZRP0)
  3-methyl-2-oxobutanoate + acetyl-CoA + H2O = (2S)-2-isopropylmalate + CoA + H(+) [RHEA:21524]
Step 2 of 4: 3-isopropylmalate dehydratase (EC 4.2.1.33). Genes: leuC (DFP96_101309, A0A4R6ZS23), leuD (DFP96_101310, A0A4V3DQA0)
  (2R,3S)-3-isopropylmalate = (2S)-2-isopropylmalate [RHEA:32287]
Step 3 of 4: 3-isopropylmalate dehydrogenase (EC 1.1.1.85). Genes: leuB (DFP96_101308, A0A4R6ZSZ6)
  (2R,3S)-3-isopropylmalate + NAD(+) = 4-methyl-2-oxopentanoate + CO2 + NADH [RHEA:32271]
Step 4 of 4: branched-chain-amino-acid transaminase (EC 2.6.1.42). Genes: DFP96_101486 (A0A4R6ZTM7)
  L-valine + 2-oxoglutarate = 3-methyl-2-oxobutanoate + L-glutamate [RHEA:24813]
  L-leucine + 2-oxoglutarate = 4-methyl-2-oxopentanoate + L-glutamate [RHEA:18321]
  L-isoleucine + 2-oxoglutarate = (S)-3-methyl-2-oxopentanoate + L-glutamate [RHEA:24801]

Pathway: L-leucine biosynthesis (amino-acid biosynthesis) in Paenilisteria rocourtiae.
